Pathway: Vitamin B6 metabolism - Planctellipticum variicoloris
KEGG pathway pvar00750
Organism: Planctellipticum variicoloris (Prokaryotes > Bacteria > Planctomycetota > Planctellipticum)
The steps and any description are KEGG's general ones. This genome's genes are matched to them by orthology.
Class: Metabolism > Metabolism of cofactors and vitamins

Reactions
  2-Oxo-3-hydroxy-4-phosphobutanoate <=> O-Phospho-4-hydroxy-L-threonine. O-Phospho-4-hydroxy-L-threonine + 2-Oxoglutarate <=> 2-Oxo-3-hydroxy-4-phosphobutanoate + L-Glutamate (R05085, EC 2.6.1.52). Catalysed by phosphoserine aminotransferase: serC (SH412_000822).
  3-Amino-2-oxopropyl phosphate => Pyridoxine phosphate. 3-Amino-2-oxopropyl phosphate + 1-Deoxy-D-xylulose 5-phosphate <=> Pyridoxine phosphate + Orthophosphate + 2 H2O (R05838, EC 2.6.99.2). Catalysed by pyridoxine 5-phosphate synthase: SH412_005640.
  Pyridoxine phosphate => Pyridoxal phosphate. Pyridoxine phosphate + Oxygen <=> Hydrogen peroxide + Pyridoxal phosphate (R00278, EC 1.4.3.5). Catalysed by pyridoxamine 5'-phosphate oxidase: SH412_004215.
  O-Phospho-4-hydroxy-L-threonine => 4-Hydroxy-L-threonine. O-Phospho-4-hydroxy-L-threonine + H2O <=> 4-Hydroxy-L-threonine + Orthophosphate (R05086, EC 4.2.3.1). Catalysed by threonine synthase: SH412_001315, thrC (SH412_004447).
  Pyridoxine <=> Pyridoxal. Pyridoxine + Oxygen <=> Pyridoxal + Hydrogen peroxide (R01711, EC 1.4.3.5). Catalysed by pyridoxamine 5'-phosphate oxidase: SH412_004215.
  Pyridoxamine phosphate => Pyridoxal phosphate. Pyridoxamine phosphate + H2O + Oxygen <=> Pyridoxal phosphate + Ammonia + Hydrogen peroxide (R00277, EC 1.4.3.5). Catalysed by pyridoxamine 5'-phosphate oxidase: SH412_004215.
  Pyridoxamine <=> Pyridoxal. Pyridoxamine + H2O + Oxygen <=> Pyridoxal + Ammonia + Hydrogen peroxide (R01710, EC 1.4.3.5). Catalysed by pyridoxamine 5'-phosphate oxidase: SH412_004215.
